LOC104106585 targets
Nicotiana tomentosiformis, PlantRegMap

Genes with the motif in their promoter (1741):
LOC104094317, LOC104098826, LOC104094045, LOC104099940, LOC104087464, LOC104109711, LOC104109364, LOC104107918, LOC104091147, LOC104107219, LOC104092533, LOC104108066, LOC104099272, LOC104113572, LOC104089121, LOC104120390, LOC104099750, LOC104113936, LOC104101647, LOC104091927, LOC104099438, LOC104116160, LOC104084699, LOC104108002, LOC104118105,
LOC104108843, LOC104107317, LOC104085478, LOC104103864, LOC104121475, LOC104094308, LOC104093126, LOC104112495, LOC104104681, LOC104102008, LOC104113313, LOC104109141, LOC104102611, LOC104095036, LOC104102340, LOC104118271, LOC104092113, LOC104117253, LOC104088410, LOC104095766, LOC104095899, LOC104088341, LOC104090225, LOC104106418, LOC104113000,
LOC104111093, TRNAE-UUC, LOC104106325, LOC104111139, LOC104111303, LOC104100729, LOC104108711, LOC104102850, LOC104086850, LOC104118753, LOC104089036, LOC104088723, LOC104094128, LOC104089376, LOC104094834, LOC104095471, LOC104084925, LOC104089374, LOC104115970, LOC104095460, LOC104104147, LOC104109283, LOC104118683, LOC104113090, LOC104121240,
LOC104111168, LOC104115471, LOC104121259, LOC104119230, LOC104088539, LOC104119604, LOC104086937, LOC104100132, LOC104098855, LOC104119416, LOC104098928, TRNAL-CAA, LOC104093823, LOC104108974, LOC104087824, LOC104116018, LOC104097568, LOC104121244, LOC104089256, LOC104097892, LOC104100886, LOC104118663, LOC104095806, LOC104098687, LOC104111722,
LOC104104201, LOC104103499, LOC104104823, LOC104086293, LOC104107548, LOC104093756, LOC104084868, LOC104087681, LOC104104810, LOC104090156, LOC104090881, LOC104092734, LOC104119838, LOC104091987, LOC104089813, LOC104086989, LOC104085071, LOC104091817, LOC104112020, LOC104087080, LOC104116648, LOC104087296, LOC104096932, LOC104104612, LOC104088999,
LOC104084962, LOC104102640, LOC104096037, LOC104097119, LOC104089504, LOC104100202, LOC104113827, LOC104101399, LOC104108327, TRNAQ-UUG, LOC104106913, LOC104111430, LOC104112018, LOC104116334, LOC104097697, LOC104120997, LOC104110736, LOC104121401, LOC104084825, LOC104118739, LOC104098085, LOC104119213, LOC104092832, LOC104113895, LOC104085395,
LOC104113723, LOC104116934, LOC104104290, LOC104096116, LOC104120147, LOC104102742, LOC104100714, LOC104087605, LOC104093097, LOC104097514, LOC104090292, LOC104110345, LOC104117016, LOC104117832, LOC104098631, LOC104086095, LOC104091164, LOC104091038, rrn16, LOC104105461, LOC104085766, LOC104103233, LOC104118660, LOC104105240, LOC104112706,
LOC104120421, LOC104103826, LOC104109515, LOC104103267, LOC104091855, LOC104119352, LOC104100362, LOC104090995, LOC104110940, LOC104117389, LOC104109406, LOC104094413, LOC104110184, LOC104111481, LOC104108892, LOC104102616, LOC104106100, LOC104105830, LOC104109471, LOC104110411, LOC104108185, LOC104117112, LOC104102845, LOC104091875, LOC104095994,
LOC104112742, LOC104117286, LOC104107953, LOC104106071, LOC104084511, LOC104117022, LOC104102339, LOC104106927, LOC104092346, LOC104116636, LOC104091653, LOC104105208, LOC104103690, LOC104109133, LOC104097121, LOC104094866, LOC104086843, LOC104113666, LOC104119100, LOC104103445, LOC104095981, LOC104099442, LOC104088895, LOC104113153, LOC104085489,
LOC104087372, LOC104113538, LOC104120467, LOC104111254, LOC104091811, LOC104094332, LOC104088860, LOC104102526, LOC104116971, LOC104099213, LOC104090314, LOC104113156, LOC104097113, LOC104108060, LOC104112731, LOC104115988, LOC104119302, LOC104091425, LOC104105575, LOC104099047, LOC104088786, LOC104107457, LOC104114499, LOC104112374, LOC104109276,
LOC104109313, LOC104091245, LOC104097229, LOC104107268, LOC104104593, LOC104092394, LOC104121369, TRNAA-UGC, LOC104095111, LOC104098460, LOC104091877, LOC104094367, LOC104090955, LOC104085045, LOC104111890, LOC104108835, LOC104108720, LOC104103273, LOC104095893, LOC104087742, LOC104110997, LOC104087983, LOC104099568, LOC104096510, LOC104101258,
LOC104110377, LOC104121413, LOC104104318, LOC104120425, LOC104113645, LOC104118746, LOC104107785, LOC104117093, LOC104117820, LOC104091888, LOC104092462, LOC104085990, LOC104104912, LOC104106571, LOC104101255, LOC104097959, LOC104088599, LOC104105820, LOC104118850, LOC104087043, LOC104107137, LOC104108966, LOC104094733, LOC104093544, LOC104095444,
LOC104097712, LOC104108882, LOC104107458, LOC104114857, LOC104087294, LOC104102390, LOC104086241, LOC104107652, LOC104107686, LOC104096715, LOC104098945, LOC104117578, LOC104106379, LOC104092292, LOC104087133, LOC104102422, LOC104119284, LOC104095201, LOC104121290, LOC104088715, LOC104105911, LOC104095670, LOC104098989, LOC104114939, LOC104100250,
LOC104103637, TRNAV-AAC, LOC104093943, LOC104096579, LOC104099662, LOC104117467, LOC104118965, LOC104107884, LOC104108487, LOC104100796, LOC104106150, LOC104090395, LOC104097558, LOC104102569, LOC104096215, LOC104088900, LOC104105571, LOC104101097, LOC104094841, LOC104095359, LOC104115041, LOC104121124, LOC104118693, LOC104099444, LOC104102431,
LOC104112935, LOC104102756, LOC104114816, LOC104115361, LOC104092203, LOC104087473, LOC104108406, LOC104107922, LOC104108218, LOC104092855, LOC104115737, LOC104119043, LOC104106657, LOC104088158, LOC104104651, LOC104097053, LOC104085895, LOC104097794, LOC104089519, LOC104109810, LOC104091283, LOC104112817, LOC104115651, LOC104113626, LOC104116945,
LOC104120925, LOC104091959, LOC104087618, LOC104103063, LOC104120644, LOC104114223, LOC104092114, LOC104121103, LOC104096936, LOC104102465, LOC104101787, LOC104104871, LOC104120214, LOC104105647, LOC104117908, LOC104105046, LOC104104028, LOC104110379, LOC104116361, LOC104102787, LOC104091227, LOC104114724, LOC104102379, LOC104117000, TRNAI-AAU,
LOC104094124, LOC104110868, LOC104087965, LOC104102889, LOC104097294, LOC104120271, LOC104099402, LOC104103212, LOC104092965, LOC104119006, LOC104097361, LOC104101454, LOC104120862, LOC104085129, LOC104087175, LOC104107936, LOC104100348, LOC104085043, LOC104119977, LOC104105875, LOC104098588, LOC104118109, LOC104100625, LOC104118688, LOC104112019,
LOC104089939, LOC104114007, LOC104109907, LOC104114199, LOC104091440, LOC104095130, LOC104114750, LOC104112857, LOC104104017, LOC104096934, LOC104108912, LOC104119803, LOC104086146, LOC104085866, LOC104106635, LOC104117079, LOC104088641, LOC104103027, LOC104085201, LOC104116322, LOC104112642, LOC104101696, LOC104114867, LOC104121161, LOC104112876,
LOC104110619, LOC104090588, LOC104087385, LOC104110175, LOC104097583, LOC104099250, LOC104100073, LOC104102447, LOC104094234, LOC104089468, LOC104092416, LOC104084820, LOC104090364, LOC104097870, LOC104102277, LOC104098583, LOC104102098, LOC104107356, LOC104096070, LOC104120469, LOC104098689, LOC104108217, LOC104108688, LOC104102919, LOC104104336,
LOC104111094, LOC104110538, LOC104091592, LOC104100526, LOC104118945, LOC104108899, LOC104113733, LOC104114827, LOC104091491, LOC104097487, LOC104107452, LOC104115225, LOC104084907, LOC104096781, LOC104090759, LOC104092715, LOC104094978, LOC104118806, LOC104101047, LOC104109876, LOC104106852, LOC104107716, LOC104085302, LOC104092725, LOC104109737,
LOC104118247, LOC104096463, LOC104108668, LOC104087892, LOC104116094, LOC104104058, LOC104092190, TRNAE-CUC, LOC104111813, LOC104119166, LOC104105375, LOC104092137, LOC104104424, LOC104106706, LOC104100414, LOC104109050, LOC104101583, LOC104094923, LOC104113580, LOC104112721, LOC104118290, LOC104089081, LOC104112259, LOC104090964, LOC104114090,
LOC104114743, LOC104119405, LOC104118235, LOC104117950, LOC104121384, LOC104109796, LOC104117913, LOC104108575, LOC104103001, LOC104117893, LOC104087025, LOC104121585, LOC104105997, LOC104111233, LOC104097430, LOC104090074, LOC104096713, LOC104087343, LOC104095374, LOC104087778, LOC104115428, LOC104085959, LOC104111935, LOC104102626, LOC104097963,
LOC104117188, LOC104105585, LOC104117301, LOC104105518, LOC104114918, LOC104086446, LOC104085461, LOC104091249, LOC104111174, LOC104111863, LOC104108770, LOC104095698, LOC104117583, LOC104107758, LOC104086744, LOC104091696, LOC104117444, LOC104097156, LOC104108885, LOC104119194, LOC104120369, LOC104095929, LOC104086531, LOC104107308, LOC104106647,
LOC104121296, LOC104089909, LOC104094691, LOC104116049, LOC104107536, LOC104107772, LOC104111984, LOC104105344, LOC104092196, LOC104119897, LOC104118492, LOC104101888, LOC104094949, LOC104095561, LOC104099983, LOC104111991, LOC104119828, LOC104110670, LOC104085954, LOC104085835, LOC104095137, LOC104101955, LOC104102886, LOC104118194, LOC104094117,
LOC104104333, LOC104089185, LOC104115056, LOC104119979, LOC104088365, LOC104117428, LOC104104082, LOC104093214, LOC104091679, LOC104089438, LOC104089464, LOC104103322, LOC104095778, LOC104112827, LOC104106787, LOC104116993, LOC104109997, LOC104108523, LOC104097212, LOC104118263, LOC104109469, LOC104087336, LOC104088683, LOC104113694, LOC104098020,
LOC104096729, LOC104099998, LOC104084960, LOC104118579, LOC104093188, LOC104094173, LOC104100315, LOC104093240, LOC104091369, LOC104110310, LOC104108409, LOC104098625, LOC104098405, LOC104096622, LOC104109802, LOC104106392, LOC104086391, LOC104106314, LOC104103671, LOC104102088, LOC104084788, LOC104093167, LOC104101668, LOC104102758, LOC104093734,
LOC104100200, LOC104093638, LOC104111693, LOC104094181, LOC104120189, LOC104094014, LOC104105444, LOC104118292, LOC104084542, LOC104104740, LOC104097620, LOC104087479, NitoCp105, LOC104097564, LOC104120881, LOC104097425, LOC104089379, LOC104121514, LOC104098663, LOC104100137, LOC104091648, LOC104120287, LOC104088460, LOC104107547, LOC104108106,
LOC104086387, LOC104095264, LOC104089270, LOC104097815, LOC104109882, LOC104087916, LOC104092195, LOC104086283, LOC104094703, LOC104103865, LOC104101667, LOC104109162, LOC104085574, LOC104095212, LOC104091308, LOC104119518, LOC104119687, LOC104118923, LOC104096849, LOC104088987, LOC104121127, LOC104100942, LOC104087108, LOC104109435, LOC104106288,
LOC104092978, LOC104113790, LOC104115914, LOC104109650, LOC104088206, LOC104110294, LOC104094320, LOC104100005, LOC104115521, LOC104114645, LOC104093880, LOC104115839, LOC104109984, LOC104099892, LOC104086895, LOC104099392, LOC104110271, LOC104099569, LOC104105700, LOC104104075, LOC104101958, LOC104105816, LOC104114288, LOC104085190, LOC104099013,
LOC104094223, LOC104087989, LOC104100815, LOC104092625, TRNAY-GUA, LOC104112773, LOC104107602, LOC104118027, LOC104084849, LOC104118593, LOC104101514, LOC104121622, LOC104095723, LOC104086392, LOC104113172, LOC104117164, LOC104116201, LOC104110091, LOC104108113, LOC104100549, LOC104101375, LOC104121266, LOC104086465, LOC104108244, LOC104118405,
LOC104096130, LOC104096393, LOC104103905, LOC104120210, LOC104118600, LOC104120380, LOC104085953, LOC104100365, LOC104100196, LOC104089094, LOC104102720, LOC104086530, LOC104110958, LOC104088733, LOC104110647, LOC104113798, LOC104105266, LOC104104445, LOC104121039, LOC104096219, LOC104110464, LOC104099906, LOC104102383, LOC104087334, LOC104099946,
LOC104117148, LOC104112634, LOC104096057, LOC104106822, LOC104103694, LOC104097449, LOC104115219, LOC104118872, LOC104086047, LOC104085749, LOC104096400, LOC104098510, LOC104101909, LOC104121581, LOC104112769, LOC104104014, LOC104101205, LOC104120393, LOC104091189, LOC104095984, LOC104106329, LOC104120621, LOC104087124, LOC104116233, LOC104088575,
LOC104090287, LOC104102967, LOC104113844, LOC104098908, LOC104112920, LOC104099976, LOC104109427, LOC104104467, LOC104106973, LOC104086748, LOC104095940, LOC104091645, LOC104112691, LOC104109702, LOC104111310, LOC104096884, LOC104105840, LOC104085442, LOC104110768, LOC104120971, LOC104107704, LOC104105747, LOC104088198, LOC104095808, LOC104116869,
LOC104085998, LOC104097265, LOC104099309, LOC104111688, LOC104115911, LOC104108254, LOC104119753, LOC104113787, LOC104105340, LOC104112369, LOC104093889, LOC104096524, LOC104107701, LOC104088910, LOC104090880, LOC104093958, LOC104090121, LOC104118641, LOC104095725, LOC104104529, LOC104103696, LOC104103236, LOC104094857, LOC104093425, LOC104110034,
LOC104110209, LOC104092101, LOC104107778, LOC104097748, LOC104120186, LOC104116110, LOC104085145, LOC104086838, LOC104112772, LOC104114961, LOC104100535, LOC104098219, LOC104091982, LOC104111372, LOC104108342, LOC104098929, LOC104117659, LOC104109128, LOC104105519, LOC104113186, LOC104116951, LOC104116911, LOC104088963, LOC104118251, LOC104100777,
LOC104114863, LOC104098084, LOC104091393, LOC104108951, LOC104102187, LOC104086028, LOC104103794, LOC104114527, LOC104093876, LOC104086373, LOC104106026, LOC104089437, LOC104091253, LOC104120990, LOC104087037, LOC104088710, LOC104100328, LOC104116145, LOC104104159, LOC104098166, LOC104107697, LOC104097471, LOC104088761, LOC104116315, LOC104099691,
LOC104096426, LOC104099727, LOC104087065, LOC104120030, LOC104105215, LOC104103776, LOC104087924, LOC104120109, LOC104089298, LOC104106669, LOC104107622, LOC104104819, LOC104103215, LOC104116872, LOC104106574, LOC104087895, LOC104092779, LOC104118398, LOC104100772, LOC104121156, LOC104094631, LOC104108140, LOC104098756, LOC104100962, LOC104107557,
LOC104098079, LOC104088418, LOC104117549, LOC104103251, LOC104115068, LOC104107887, LOC104094047, LOC104089143, LOC104116423, LOC104114219, LOC104113154, LOC104121449, LOC104110610, LOC104090741, LOC104097302, LOC104101643, LOC104107906, LOC104088898, LOC104100982, LOC104121223, LOC104113732, LOC104088133, LOC104119777, LOC104106900, LOC104087526,
LOC104104278, LOC104101381, LOC104114850, LOC104115546, LOC104098086, LOC104118028, LOC104110206, LOC104092699, LOC104109455, LOC104106234, LOC104085087, LOC104089940, LOC104114572, LOC104108124, LOC104109627, LOC104092386, LOC104101298, LOC104102863, LOC104108965, LOC104088005, LOC104098290, LOC104094743, LOC104102371, LOC104104902, LOC104119069,
LOC104089558, LOC104110199, LOC104092570, LOC104098435, LOC104090843, LOC104112247, LOC104098216, LOC104096897, LOC104114489, LOC104112176, LOC104112972, LOC104105524, LOC104114720, LOC104089225, LOC104086277, LOC104112500, LOC104093006, LOC104099108, LOC104118918, LOC104115622, LOC104100449, LOC104104976, LOC104116938, LOC104120067, LOC104107120,
LOC104092713, LOC104120420, LOC104103750, LOC104112099, LOC104111078, LOC104113295, LOC104116468, LOC104100280, LOC104118868, LOC104109122, LOC104107326, LOC104107984, LOC104099073, LOC104091879, LOC104119327, LOC104100757, LOC104103296, LOC104109722, LOC104096525, LOC104097921, LOC104117464, LOC104098911, LOC104091054, LOC104093276, LOC104107469,
LOC104115511, LOC104097562, LOC104103176, LOC104120118, LOC104085311, TRNAG-UCC, LOC104115796, LOC104112948, LOC104099374, LOC104114552, LOC104106406, LOC104109618, LOC104099943, LOC104109058, LOC104092383, LOC104115197, LOC104118587, LOC104085691, LOC104100434, LOC104093865, LOC104096280, LOC104103581, LOC104087275, LOC104090555, rrn23,
LOC104120542, LOC104111506, LOC104103440, LOC104111132, LOC104101562, LOC104110338, LOC104109775, LOC104114819, LOC104087923, LOC104104330, LOC104112249, LOC104114778, LOC104091095, LOC104113695, LOC104107877, LOC104116627, LOC104113851, LOC104090035, LOC104084765, LOC104095140, LOC104107672, LOC104090827, LOC104115223, LOC104097961, LOC104089501,
LOC104085404, LOC104117556, LOC104099699, LOC104110407, LOC104085594, LOC104091933, LOC104107479, LOC104095991, LOC104113684, LOC104096956, LOC104109624, LOC104111856, LOC104088633, LOC104088240, LOC104111084, LOC104095213, LOC104105408, LOC104098168, LOC104090320, LOC104114362, LOC104098033, LOC104120633, LOC104100654, LOC104093207, LOC104095786,
LOC104100732, LOC104101323, LOC104109532, LOC104100354, LOC104112930, LOC104099025, LOC104086841, LOC104111400, LOC104109682, LOC104117360, LOC104108747, LOC104117691, LOC104094295, LOC104109151, LOC104091960, LOC104120202, LOC104107261, LOC104091652, LOC104109561, LOC104087898, LOC104089931, LOC104117116, LOC104094006, LOC104095865, LOC104087870,
LOC104091170, LOC104105484, LOC104120838, LOC104085519, LOC104110238, LOC104121351, LOC104108556, LOC104088073, LOC104105622, LOC104084643, LOC104107210, LOC104107925, LOC104103189, LOC104084791, LOC104086349, LOC104104802, LOC104113739, LOC104084784, LOC104088182, LOC104114062, LOC104092019, LOC104114996, LOC104116749, LOC104103281, LOC104105362,
LOC104117483, LOC104092116, LOC104085881, LOC104086212, LOC104114092, LOC104091509, LOC104111789, LOC104088545, LOC104103087, LOC104102570, LOC104099574, LOC104110489, LOC104112549, LOC104113306, LOC104105299, LOC104104674, LOC104103712, LOC104104309, LOC104105048, LOC104088780, LOC104088863, LOC104085158, LOC104111138, LOC104118241, LOC104109155,
LOC104107255, LOC104107329, LOC104092222, LOC104107710, LOC104097365, LOC104088395, LOC104120888, LOC104114468, LOC104098632, LOC104119500, LOC104086615, LOC104101473, LOC104096589, LOC104115387, LOC104107756, LOC104111624, LOC104086993, LOC104102933, LOC104120845, LOC104106005, LOC104111587, LOC104113174, LOC104121030, LOC104110273, LOC104117119,
LOC104097372, LOC104084984, LOC104110085, LOC104087163, LOC104105309, LOC104114438, LOC104110712, LOC104113901, LOC104111908, LOC104095683, LOC104105834, LOC104093461, LOC104087467, LOC104108815, LOC104085347, LOC104103119, LOC104111278, LOC104105635, LOC104104845, LOC104116042, LOC104099894, LOC104116134, LOC104101559, LOC104102868, LOC104097142,
LOC104100941, LOC104105471, LOC104121314, LOC104115788, LOC104106786, LOC104119920, LOC104091826, LOC104110060, LOC104093751, LOC104085966, LOC104101374, LOC104118990, LOC104118559, LOC104119986, LOC104110041, LOC104102819, LOC104102956, LOC104098293, LOC104117210, LOC104094653, LOC104103335, LOC104095384, LOC104106201, LOC104111207, LOC104108397,
LOC104092953, LOC104100361, LOC104099792, LOC104107095, LOC104118328, LOC104107306, LOC104096577, LOC104092494, LOC104111925, LOC104110455, LOC104089090, LOC104093679, LOC104116852, LOC104084958, LOC104098738, LOC104096460, LOC104115828, LOC104104211, LOC104096839, LOC104115549, LOC104090983, LOC104098859, LOC104095256, LOC104117670, LOC104099644,
LOC104097929, LOC104100727, LOC104119399, LOC104109747, LOC104086464, LOC104086449, LOC104090159, LOC104087349, LOC104090914, LOC104089759, LOC104091506, LOC104088505, LOC104101185, LOC104090296, LOC104099439, LOC104102002, LOC104088102, LOC104102101, LOC104092379, LOC104116886, LOC104097595, LOC104088688, LOC104091002, LOC104103785, LOC104101510,
LOC104121144, LOC104118974, LOC104098626, LOC104096392, LOC104094164, LOC104107681, LOC104099622, LOC104087330, LOC104109827, LOC104086983, LOC104099157, LOC104095205, LOC104086679, LOC104100472, LOC104094075, LOC104101464, LOC104101552, LOC104116103, LOC104110024, LOC104115204, LOC104120101, LOC104116252, LOC104086923, LOC104100465, LOC104095848,
LOC104112593, LOC104096207, LOC104098829, LOC104093213, LOC104107017, LOC104103425, LOC104102212, LOC104087996, LOC104093033, LOC104092453, LOC104090908, LOC104117420, LOC104102877, LOC104102589, LOC104097052, LOC104103945, LOC104103448, LOC104104710, LOC104095518, LOC104117627, LOC104111661, LOC104099544, LOC104090134, LOC104090742, LOC104105029,
LOC104098309, LOC104113887, LOC104098913, LOC104085947, LOC104106166, LOC104089164, LOC104093768, LOC104096117, LOC104119331, LOC104100530, LOC104089459, LOC104090060, LOC104121094, LOC104096790, LOC104094385, LOC104107173, LOC104119458, LOC104093997, LOC104102865, LOC104087204, LOC104099839, LOC104097373, LOC104110575, LOC104090707, LOC104112717,
LOC104096550, LOC104104196, LOC104089429, LOC104101810, LOC104116142, LOC104114620, LOC104119899, LOC104115317, LOC104104950, LOC104119146, LOC104087611, LOC104101646, LOC104106312, LOC104101937, LOC104107028, LOC104115638, LOC104115312, LOC104120744, LOC104119325, LOC104097104, LOC104110543, LOC104085320, LOC104107693, LOC104118637, LOC104109330,
LOC104116704, LOC104116122, LOC104113747, LOC104114214, LOC104102519, LOC104096056, LOC104110974, LOC104098063, LOC104085287, LOC104117140, LOC104094752, LOC104087561, LOC104087845, LOC104094547, LOC104109753, LOC104117259, LOC104092358, LOC104110030, LOC104100042, LOC104096744, TRNAM-CAU, LOC104097808, LOC104097170, LOC104107817, LOC104087622,
LOC104111962, LOC104084707, LOC104096166, LOC104088550, LOC104092225, LOC104089228, LOC104110312, LOC104114524, LOC104111798, LOC104091767, LOC104099760, LOC104111724, LOC104119255, LOC104106494, LOC104114312, LOC104113091, LOC104106510, LOC104098621, LOC104104018, LOC104087258, LOC104094555, LOC104101112, LOC104101141, LOC104098444, LOC104104537,
LOC104090548, LOC104110122, LOC104107921, LOC104116111, LOC104089117, LOC104112447, LOC104085618, LOC104113303, LOC104095148, LOC104089476, LOC104113641, LOC104085755, LOC104097033, LOC104110518, LOC104114758, LOC104090135, LOC104116089, LOC104115555, LOC104117399, LOC104095458, LOC104102835, LOC104109669, LOC104094273, LOC104087340, LOC104096878,
LOC104113743, LOC104120565, LOC104114058, LOC104109475, LOC104097031, LOC104109565, LOC104086699, LOC104102250, LOC104118698, LOC104102804, LOC104102412, LOC104096502, LOC104112792, LOC104095494, LOC104111248, LOC104107990, TRNAK-CUU, LOC104119234, LOC104087406, TRNAS-AGA, LOC104102593, LOC104099327, LOC104100418, LOC104099345, LOC104090527,
LOC104106044, NitoCp084, LOC104089868, LOC104102982, LOC104114334, LOC104121559, LOC104109470, LOC104105476, LOC104096738, LOC104116601, LOC104100598, LOC104105527, LOC104084815, LOC104105135, LOC104097010, LOC104097485, LOC104113969, LOC104115198, LOC104108868, LOC104120650, LOC104099570, LOC104091146, LOC104100336, LOC104090100, LOC104103386,
LOC104099202, LOC104090784, LOC104115255, LOC104118961, LOC104088152, LOC104103222, LOC104087045, LOC104121444, LOC104117078, LOC104119364, LOC104118154, LOC104092142, LOC104114351, LOC104097665, LOC104108989, LOC104106605, LOC104092072, LOC104113839, LOC104119912, LOC104087715, LOC104102811, LOC104097619, LOC104121047, LOC104108017, LOC104113628,
LOC104087155, LOC104093834, LOC104118865, LOC104107544, LOC104103539, LOC104089409, LOC104099525, LOC104103140, LOC104098449, LOC104117897, LOC104112963, LOC104109735, LOC104089989, LOC104092303, LOC104102824, LOC104097492, LOC104093102, LOC104104531, LOC104112856, LOC104096253, LOC104110919, LOC104118282, LOC104112017, LOC104119467, LOC104110975,
LOC104106997, LOC104101508, LOC104111848, LOC104085666, LOC104112155, LOC104087461, LOC104085648, LOC104088597, LOC104119337, LOC104119142, LOC104102706, LOC104098296, LOC104102864, LOC104118258, LOC104120481, LOC104090007, LOC104093202, LOC104093254, LOC104103153, LOC104097260, LOC104094417, LOC104115763, LOC104089381, LOC104106985, LOC104092526,
LOC104103426, LOC104089237, LOC104104731, LOC104090083, LOC104121336, LOC104090047, LOC104106386, LOC104102194, LOC104116715, LOC104088869, LOC104088303, LOC104103456, LOC104110802, LOC104089629, LOC104120948, LOC104115734, LOC104116994, LOC104092644, LOC104119247, LOC104112038, LOC104103588, LOC104109686, LOC104087241, LOC104095880, LOC104115060,
LOC104087251, LOC104103764, LOC104120702, LOC104116927, LOC104085481, LOC104095881, LOC104097105, LOC104120989, LOC104106020, LOC104105623, LOC104118279, LOC104089610, LOC104111281, LOC104089565, LOC104085994, LOC104095433, LOC104113476, LOC104115514, LOC104113756, LOC104087529, LOC104103720, LOC104095421, LOC104084776, LOC104090091, LOC104111599,
LOC104101316, LOC104096545, LOC104091676, LOC104090111, LOC104098001, LOC104108618, LOC104108719, LOC104093418, LOC104093801, LOC104103418, LOC104097878, LOC104108479, LOC104100988, LOC104090978, LOC104090381, LOC104085806, LOC104090455, LOC104091651, LOC104118798, LOC104102138, LOC104090514, LOC104111198, LOC104094674, LOC104105114, LOC104108145,
LOC104114659, LOC104096730, LOC104092389, LOC104116693, LOC104118400, LOC104091741, LOC104085485, LOC104104647, LOC104092924, LOC104098983, LOC104098446, LOC104099818, LOC104100801, LOC104112690, LOC104111350, LOC104104421, LOC104116519, LOC104085579, LOC104116744, LOC104088756, TRNAR-CCU, LOC104087825, LOC104097767, LOC104111253, LOC104085114,
LOC104115746, LOC104088449, LOC104119683, LOC104108351, LOC104112137, LOC104120300, LOC104110308, LOC104119196, LOC104117620, LOC104101380, LOC104099094, LOC104090756, LOC104109703, LOC104110803, LOC104110304, LOC104085703, LOC104103244, LOC104088322, LOC104086700, LOC104098788, LOC104091201, LOC104114305, LOC104106723, LOC104115686, LOC104084465,
LOC104088429, LOC104113543, LOC104110316, LOC104089899, LOC104101697, LOC104093400, LOC104107996, LOC104117776, LOC104120340, LOC104109035, LOC104115876, LOC104091486, LOC104109376, LOC104090525, LOC104097342, LOC104111670
